Cofactor and Prosthetic Group Biosynthesis in Hymenobacter radioresistens
Subsystem of KBase model GCF_000801315.1, a genome-scale metabolic model of Hymenobacter radioresistens. It holds 4 reactions and 4 genes.
The model file names no subsystems; reactions are grouped by the subsystem or pathway that their identifiers have in BiGG, VMH, KEGG or MetaCyc, so a group may be only a fragment of its pathway.

1. 2C-methyl-D-erythritol 2,4 cyclodiphosphate dehydratase
   NADH + H+ + 2-C-methyl-D-erythritol2-4-cyclodiphosphate => H2O + NAD + 1-Hydroxy-2-methyl-2-butenyl 4-diphosphate  (cytosol)
   Genes: PK28_RS10675

2. thiazole phosphate synthesis
   ATP + L-Tyrosine + L-Cysteine + 1-deoxy-D-xylulose5-phosphate => H2O + CO2 + PPi + AMP + L-Alanine + 2 H+ + 4-Methyl-5--2-phosphoethyl-thiazole + 4-Hydroxy-benzylalcohol  (cytosol)
   Genes: PK28_RS00945 and PK28_RS03770 and PK28_RS07370

3. S-adenosylmethione:2-demethylmenaquinone methyltransferase
   S-Adenosyl-L-methionine + 2-Demethylmenaquinone 8 => S-Adenosyl-homocysteine + H+ + Menaquinone 8  (cytosol)

4. 4-amino-2-methyl-5-phosphomethylpyrimidine synthetase
   H2O + NAD + AIR => NADH + 2 Formate + 4 H+ + 4-Amino-5-phosphomethyl-2-methylpyrimidine  (cytosol)

Genes: PK28_RS10675, PK28_RS00945, PK28_RS03770, PK28_RS07370